LPS core biosynthesis in Lysobacter antibioticus

Class: Bacterial outer membrane biogenesis. Proteins placed by automatic annotation (unreviewed entries).

Member: lipid IVA 3-deoxy-D-manno-octulosonic acid transferase (EC 2.4.99.12). Genes: kdtA (LA76x_4267, A0A0S2FFS1)
  lipid IVA (E. coli) + CMP-3-deoxy-beta-D-manno-octulosonate = alpha-Kdo-(2->6)-lipid IVA (E. coli) + CMP + H(+) [RHEA:28066]
Member: 3-deoxy-D-manno-octulosonic acid kinase (EC 2.7.1.166). Genes: kdkA (LA76x_3535, A0A0S2E5C8)
  an alpha-Kdo-(2->6)-lipid IVA + ATP = a 4-O-phospho-alpha-Kdo-(2->6)-lipid IVA + ADP + H(+) [RHEA:74271]
